Protoheme biosynthesis in Draconibacterium halophilum

Class: Porphyrin-containing compound metabolism. Proteins placed by automatic annotation (unreviewed entries).

Sub-pathway: protoheme from protoporphyrin-IX
Step 1 of 1: protoporphyrin ferrochelatase (EC 4.98.1.1); coproporphyrin ferrochelatase (EC 4.99.1.9). Genes: hemH (G0Q07_01665, A0A6C0R833)
  heme b + 2 H(+) = protoporphyrin IX + Fe(2+) [RHEA:22584]
  Fe-coproporphyrin III + 2 H(+) = coproporphyrin III + Fe(2+) [RHEA:49572]

Not placed at a step:
Member: coproporphyrinogen III oxidase (coproporphyrin-forming) (EC 1.3.3.15). Genes: hemG (G0Q07_01660, A0A6C0RAN1)
  coproporphyrinogen III + 3 O2 = coproporphyrin III + 3 H2O2 [RHEA:43436]
